Organism: Mus musculus (translated from human by orthology)
Evidence: text mining, prediction, high-throughput screens or automatic expansion of pathway diagrams; not curated as such by hand

Text-mined or predicted regulation:
1. Transcription factors without a cited paper, each regulates transcription of [this gene product]: Ctcf, Hnf4a [PAZAR, DoRothEA confidence D]

Target: Tagln3
Identifier: Q9R1Q8
Protein name: Transgelin-3